Organism: Candidatus Chlamydia sanziniae. Proteins placed by automatic annotation (unreviewed entries).

Sub-pathway: phosphatidylethanolamine from CDP-diacylglycerol
Step 2 of 2: phosphatidylserine decarboxylase (EC 4.1.1.65). Genes: psd (Cs308_0465, A0A1A9HXI3)
  a 1,2-diacyl-sn-glycero-3-phospho-L-serine + H(+) = a 1,2-diacyl-sn-glycero-3-phosphoethanolamine + CO2 [RHEA:20828]

Pathway: phosphatidylethanolamine biosynthesis (phospholipid metabolism) in Candidatus Chlamydia sanziniae.
